Maackiain biosynthesis

Organism: Oryza rufipogon
Source: Plant Reactome R-ORU-1119395

Inferred computationally, by protein orthology, from the curated rice pathway; names of forms and residue numbers follow that pathway's proteins.

Parent pathway: Secondary metabolism

Steps:

Step 1. 2'-hydroxypseudobaptigenin+NADPH->(-)-sophorol+NADP+
Reaction: 2'-hydroxypseudobaptigenin + NADPH -> (-)-sophorol + NADP+
Compartment: cytosol
Catalyst: 2'-hydroxyisoflavone reductase, 2'-hydroxyisoflavone reductase activity (EC 1.3.1.45)
Where:
  2'-hydroxyisoflavone reductase = any of ORUFI01G00420, ORUFI01G00430

Members (2): ORUFI01G00420, ORUFI01G00430